L-homocysteine biosynthesis in Aspergillus hiratsukae

Class: Amino-acid biosynthesis. Proteins placed by automatic annotation (unreviewed entries).

Sub-pathway: L-homocysteine from S-adenosyl-L-homocysteine
Step 1 of 1: adenosylhomocysteinase (EC 3.13.2.1). Genes: CNMCM5793_006609 (A0A8H6QJ69)
  S-adenosyl-L-homocysteine + H2O = L-homocysteine + adenosine [RHEA:21708]
